Organism: Mus musculus (translated from human by orthology)
Modification: phosphorylation
Evidence: text mining, prediction, high-throughput screens or automatic expansion of pathway diagrams; not curated as such by hand; the effect may be indirect

Proteins and sites reported downstream:
Cdk2: Thr160 [RLIMS-P; PMID 14597612]
Stat1: Ser727 [REACH; PMID 18378670]

Upstream protein: Pa2g4
Protein name: Proliferation-associated protein 2G4